Pathway: Hedgehog signaling pathway - fly - Brachyistius frenatus (kelp perch)
KEGG pathway bfre04341
Organism: Brachyistius frenatus (kelp perch) (Eukaryotes > Animals > Fishes > other Teleostei)
The steps and any description are KEGG's general ones. This genome's genes are matched to them by orthology.
Class: Environmental Information Processing > Signal transduction

Interactions and regulation (reference wiring, genes placed by orthology)
* Key: -> activation, -| inhibition, => induced expression, =| repressed expression, --- binding, -+- dissociation, ..> indirect effect, -/- lost interaction, ... state change.
* ptch1 -| smo
* smurf2/smurf1/138630794 [SMURF] -> ptch1
* stk36 -| sufu
* grk5l group (grk5l, grk4, grk6, 138622029 [GRK4_5_6]) -> smo (phosphorylation)
* prkacbb group (prkacbb, prkacba, prkacaa, 138630361 [PKA]) -> smo (phosphorylation)
* csnk1a1 group (csnk1a1, csnk1g1, csnk1g2b, csnk1e, 138631111 [CSNK1G], 138622496 [CSNK1E]) -> smo (phosphorylation)

Genes
* gsk3ba (138629761): glycogen synthase kinase 3 beta [K03083; EC 2.7.11.26]
* skp1 (138632263): (RefSeq) S-phase kinase-associated protein 1 [K03094]
* 138625751: cullin-1 [K03347]
* 138637203: F-box and WD repeat domain-containing 11-A isoform X1 [K03362]
* rbx1 (138622481): (RefSeq) E3 ubiquitin-protein ligase RBX1 [K03868; EC 2.3.2.32]
* 138625363: cullin-3-like [K03869]
* cul3b (138633556): (RefSeq) cullin-3b isoform X1 [K03869]
* prkacbb (138617268): protein kinase A [K04345; EC 2.7.11.11]
* prkacba (138618757): protein kinase A [K04345; EC 2.7.11.11]
* prkacaa (138623436): protein kinase A [K04345; EC 2.7.11.11]
* 138630361: protein kinase A [K04345; EC 2.7.11.11]
* bmp4 (138625906): bone morphogenetic protein 4 [K04662]
* smurf2 (138622441): (RefSeq) E3 ubiquitin-protein ligase SMURF2 [K04678; EC 2.3.2.26]
* smurf1 (138622521): (RefSeq) E3 ubiquitin-protein ligase SMURF1 isoform X1 [K04678; EC 2.3.2.26]
* 138630794: E3 ubiquitin-protein ligase SMURF2-like [K04678; EC 2.3.2.26]
* ptch1 (138621461): patched 1 [K06225]
* smo (138621926): smoothened [K06226]
* stk36 (138631492): fused [K06228; EC 2.7.11.1]
* sufu (138632387): suppressor of fused [K06229]
* grk5l (138621560): G protein-coupled receptor kinase [K08291; EC 2.7.11.16]
* 138622029: G protein-coupled receptor kinase [K08291; EC 2.7.11.16]
* grk4 (138624596): G protein-coupled receptor kinase [K08291; EC 2.7.11.16]
* grk6 (138631657): G protein-coupled receptor kinase [K08291; EC 2.7.11.16]
* csnk1a1 (138614423): casein kinase 1, alpha [K08957; EC 2.7.11.1]
* csnk1g1 (138624989): casein kinase 1, gamma [K08958; EC 2.7.11.1]
* 138631111: casein kinase 1, gamma [K08958; EC 2.7.11.1]
* csnk1g2b (138632508): casein kinase 1, gamma [K08958; EC 2.7.11.1]
* 138622496: casein kinase 1, epsilon [K08960; EC 2.7.11.1]
* csnk1e (138634948): casein kinase 1, epsilon [K08960; EC 2.7.11.1]
* 138616996: speckle-type POZ protein [K10523]
* spopla (138620970): (RefSeq) speckle-type POZ protein-like A [K10523]
* spop (138631372): (RefSeq) speckle-type POZ protein [K10523]
* hhat (138628917): protein-cysteine N-palmitoyltransferase HHAT [K24678; EC 2.3.1.-]
* disp1 (138623508): protein dispatched 1 [K24680]
